A KEGG organism pathway
Organism: Mycoavidus cysteinexigens (Prokaryotes > Bacteria > Betaproteobacteria > Mycoavidus)
Genes are placed on KEGG's reference pathway by orthology. The organism may not use every step.

[Genes]
* MCB1EB_0144: endonuclease III protein [K10773; EC 3.2.2.-, 4.2.99.18]
* MCB1EB_0345: uracil-DNA glycosylase [K03648; EC 3.2.2.27]
* MCB1EB_0718: A/G-specific adenine glycosylase [K03575; EC 3.2.2.31]
* MCB1EB_0719: formamidopyrimidine-DNA glycosylase [K10563; EC 3.2.2.23, 4.2.99.18]
* MCB1EB_1078: DNA glycosylase protein [K01247; EC 3.2.2.21]
* MCB1EB_1961: Transcriptional regulator, AraC family [K13529; EC 3.2.2.21]
* MCB1EB_0946: uracil-DNA glycosylase-related protein [K21929; EC 3.2.2.27]
* MCB1EB_1674: exodeoxyribonuclease III Xth [K01142; EC 3.1.11.2]
* MCB1EB_2269: exodeoxyribonuclease III protein [K01142; EC 3.1.11.2]
* MCB1EB_0970: DNA polymerase I [K02335; EC 2.7.7.7]
* MCB1EB_1670: single-stranded-DNA-specific exonuclease protein [K07462; EC 3.1.-.-]
* MCB1EB_0784: NAD-dependent DNA ligase [K01972; EC 6.5.1.2]

Name of this pathway: Base excision repair - Mycoavidus cysteinexigens
KEGG pathway mcys03410
Class: Genetic Information Processing > Replication and repair
